Peptidoglycan biosynthesis in Actibacterium naphthalenivorans

Class: Cell wall biogenesis. Proteins placed by automatic annotation (unreviewed entries).

Member: D-alanine--D-alanine ligase (EC 6.3.2.4). Genes: ddl (GGR17_000242, A0A840C3J6)
  2 D-alanine + ATP = D-alanyl-D-alanine + ADP + phosphate + H(+) [RHEA:11224]
Member: UDP-N-acetylmuramate dehydrogenase (EC 1.3.1.98). Genes: murB (GGR17_000243, A0A840C8T2)
  UDP-N-acetyl-alpha-D-muramate + NADP(+) = UDP-N-acetyl-3-O-(1-carboxyvinyl)-alpha-D-glucosamine + NADPH + H(+) [RHEA:12248]
Member: glutamate racemase (EC 5.1.1.3). Genes: murI (GGR17_003081, A0A840CJ95)
  L-glutamate = D-glutamate [RHEA:12813]
Member: UDP-N-acetylmuramoyl-L-alanine--D-glutamate ligase (EC 6.3.2.9). Genes: murD (GGR17_000254, A0A840C6J3)
  UDP-N-acetyl-alpha-D-muramoyl-L-alanine + D-glutamate + ATP = UDP-N-acetyl-alpha-D-muramoyl-L-alanyl-D-glutamate + ADP + phosphate + H(+) [RHEA:16429]
Member: UDP-N-acetylglucosamine 1-carboxyvinyltransferase (EC 2.5.1.7). Genes: murA (GGR17_002332, A0A840CCE4)
  phosphoenolpyruvate + UDP-N-acetyl-alpha-D-glucosamine = UDP-N-acetyl-3-O-(1-carboxyvinyl)-alpha-D-glucosamine + phosphate [RHEA:18681]
Member: UDP-N-acetylmuramate--L-alanine ligase (EC 6.3.2.8). Genes: murC (GGR17_000248, A0A840CE03)
  UDP-N-acetyl-alpha-D-muramate + L-alanine + ATP = UDP-N-acetyl-alpha-D-muramoyl-L-alanine + ADP + phosphate + H(+) [RHEA:23372]
Member: UDP-N-acetylmuramoyl-L-alanyl-D-glutamate--2,6-diaminopimelate ligase (EC 6.3.2.13). Genes: murE (GGR17_000257, A0A840CCB3)
  UDP-N-acetyl-alpha-D-muramoyl-L-alanyl-D-glutamate + meso-2,6-diaminopimelate + ATP = UDP-N-acetyl-alpha-D-muramoyl-L-alanyl-gamma-D-glutamyl-meso-2,6-diaminopimelate + ADP + phosphate + H(+) [RHEA:23676]
Member: peptidoglycan glycosyltransferase (EC 2.4.99.28). Genes: GGR17_003043 (A0A840CB39), GGR17_001140 (A0A840CDI8), mrdB (GGR17_002251, A0A840CED0), mtgA (GGR17_001318, A0A840CHA6)
  [GlcNAc-(1->4)-Mur2Ac(oyl-L-Ala-gamma-D-Glu-L-Lys-D-Ala-D-Ala)](n)-di-trans,octa-cis-undecaprenyl diphosphate + beta-D-GlcNAc-(1->4)-Mur2Ac(oyl-L-Ala-gamma-D-Glu-L-Lys-D-Ala-D-Ala)-di-trans,octa-cis-undecaprenyl diphosphate = [GlcNAc-(1->4)-Mur2Ac(oyl-L-Ala-gamma-D-Glu-L-Lys-D-Ala-D-Ala)](n+1)-di-trans,octa-cis-undecaprenyl diphosphate + di-trans,octa-cis-undecaprenyl diphosphate + H(+) [RHEA:23708]
Member: UDP-N-acetylmuramoyl-tripeptide--D-alanyl-D-alanine ligase (EC 6.3.2.10). Genes: murF (GGR17_000256, A0A840C4T5)
  D-alanyl-D-alanine + UDP-N-acetyl-alpha-D-muramoyl-L-alanyl-gamma-D-glutamyl-meso-2,6-diaminopimelate + ATP = UDP-N-acetyl-alpha-D-muramoyl-L-alanyl-gamma-D-glutamyl-meso-2,6-diaminopimeloyl-D-alanyl-D-alanine + ADP + phosphate + H(+) [RHEA:28374]
Member: phospho-N-acetylmuramoyl-pentapeptide-transferase (EC 2.7.8.13). Genes: mraY (GGR17_000255, A0A840C419)
  UDP-N-acetyl-alpha-D-muramoyl-L-alanyl-gamma-D-glutamyl-meso-2,6-diaminopimeloyl-D-alanyl-D-alanine + di-trans,octa-cis-undecaprenyl phosphate = di-trans,octa-cis-undecaprenyl diphospho-N-acetyl-alpha-D-muramoyl-L-alanyl-D-glutamyl-meso-2,6-diaminopimeloyl-D-alanyl-D-alanine + UMP [RHEA:28386]
Member: undecaprenyldiphospho-muramoylpentapeptide beta-N-acetylglucosaminyltransferase (EC 2.4.1.227). Genes: murG (GGR17_000249, A0A840CA67)
  di-trans,octa-cis-undecaprenyl diphospho-N-acetyl-alpha-D-muramoyl-L-alanyl-D-glutamyl-meso-2,6-diaminopimeloyl-D-alanyl-D-alanine + UDP-N-acetyl-alpha-D-glucosamine = di-trans,octa-cis-undecaprenyl diphospho-[N-acetyl-alpha-D-glucosaminyl-(1->4)]-N-acetyl-alpha-D-muramoyl-L-alanyl-D-glutamyl-meso-2,6-diaminopimeloyl-D-alanyl-D-alanine + UDP + H(+) [RHEA:31227]
Other members. Genes: murJ (GGR17_000932, A0A840C5D2), GGR17_001381 (A0A840C934), GGR17_001379 (A0A840CDH4), GGR17_000667 (A0A840CDI1), GGR17_001599 (A0A840CE47), GGR17_001907 (A0A840CF15), GGR17_002924 (A0A840CG73), GGR17_003508 (A0A840CHS5), GGR17_003518 (A0A840CHT4), GGR17_003628 (A0A840CI37), GGR17_003061 (A0A840CJ74), GGR17_003624 (A0A840CJW7), GGR17_003505 (A0A840CKG8), GGR17_003493 (A0A840CNX3)
